GMP biosynthesis in Rhodotorula diobovata

Class: Purine metabolism. Proteins placed by automatic annotation (unreviewed entries).

Sub-pathway: GMP from XMP (L-Gln route)
Step 1 of 1: GMP synthase (glutamine-hydrolyzing) (EC 6.3.5.2). Genes: DMC30DRAFT_386833 (A0A5C5G6K1)
  XMP + L-glutamine + ATP + H2O = GMP + L-glutamate + AMP + diphosphate + 2 H(+) [RHEA:11680]
